Protein export - Streptomyces coelicolor
KEGG pathway sco03060
Organism: Streptomyces coelicolor (Prokaryotes > Bacteria > Actinomycetota > Streptomyces)
Derived from the reference map by orthology, which does not show that the pathway is active here.
Class: Genetic Information Processing > Folding, sorting and degradation

[Genes]
  secY (SCO4722): preprotein translocase SecY subunit [K03076]
  secE (SCO4646): preprotein translocase SecE subunit [K03073]
  secG (SCO1944): protein-export membrane protein [K03075]
  secD (SCO1516): protein-export membrane protein [K03072]
  secF (SCO1515): protein-export membrane protein [K03074]
  SC1A9.24c (SCO6160): putative SecDF protein-export membrane protein [K12257]
  SCL2.07c (SCO1517): putative secreted protein [K03210]
  SCE20.25c (SCO2851): putative membrane protein. [K03217]
  StH24.05 (SCO3883): putative membrane protein [K03217]
  secA (SCO3005): preprotein translocase [K03070; EC 7.4.2.8]
  ffh (SCO5586): signal recognition particle protein [K03106; EC 3.6.5.4]
  SC7A1.24 (SCO5580): putative prokaryotic docking protein [K03110]
  SC6G10.01c (SCO2128): hypothetical protein [K01551; EC 7.3.2.7, 7.3.-.-]
  SCI41.16c (SCO1633): putative secreted protein [K03116]
  SCH63.15 (SCO3768): putative translocase protein [K03116]
  SCO5150: putative membrane protein [K03117]
  SCI41.15c (SCO1632): putative integral membrane protein SCI41.15c [K03118]
  sip1 (SCO5596): putative signal peptidase I [K03100; EC 3.4.21.89]
  sip2 (SCO5597): putative signal peptidase I [K03100; EC 3.4.21.89]
  sip3 (SCO5598): putative signal peptidase I [K03100; EC 3.4.21.89]
  sip4 (SCO5599): putative signal peptidase I [K03100; EC 3.4.21.89]
  SC4A10.07c (SCO2074): putative signal peptidase [K03101; EC 3.4.23.36]
